UDP-alpha-D-xylose biosynthesis in Drosophila navojoa

Class: Nucleotide-sugar biosynthesis. Proteins placed by automatic annotation (unreviewed entries).

Sub-pathway: UDP-alpha-D-xylose from UDP-alpha-D-glucuronate
Step 1 of 1: UDP-glucuronate decarboxylase (EC 4.1.1.35). Genes: AWZ03_008427 (A0A484B8H3)
  UDP-alpha-D-glucuronate + H(+) = UDP-alpha-D-xylose + CO2 [RHEA:23916]
